Organism: Vitis vinifera
Source: GrapeCyc enzyme list, placed on PMN pathways by enzyme name (computationally predicted pathway/genome database)

Reactions in order:
1. a 1-phosphatidyl-1D-myo-inositol 4,5-bisphosphate + H2O => a 1-phosphatidyl-1D-myo-inositol 5-phosphate + phosphate (EC 3.1.3.78)
   no enzyme is linked to this step in the database
   follows step 3
2. 1-phosphatidyl-1D-myo-inositol 3,5-bisphosphate + H2O => a 1-phosphatidyl-1D-myo-inositol 5-phosphate + phosphate (EC 3.1.3.95)
   enzyme: phosphatidylinositol-3,5-bisphosphate 3-phosphatase, encoded by Vitvi13g00731
3. a 1-phosphatidyl-1D-myo-inositol 5-phosphate + ATP => a 1-phosphatidyl-1D-myo-inositol 4,5-bisphosphate + ADP + H+ (EC 2.7.1.149)
   no enzyme is linked to this step in the database
   follows step 1
4. a 1-phosphatidyl-1D-myo-inositol 4,5-bisphosphate + H2O => a 1,2-diacyl-sn-glycerol + D-myo-inositol (1,4,5)-trisphosphate + H+ (EC 3.1.4.11)
   enzyme: 1-phosphatidylinositol-4,5-bisphosphate phosphodiesterase, encoded by Vitvi08g00642, Vitvi08g01369, Vitvi13g00047, Vitvi13g00048, Vitvi06g00647, Vitvi06g00648, Vitvi06g00649, Vitvi04g01659

Genes (9): Vitvi13g00731, Vitvi08g00642, Vitvi08g01369, Vitvi13g00047, Vitvi13g00048, Vitvi06g00647, Vitvi06g00648, Vitvi06g00649, Vitvi04g01659

The pathway described above is: D-myo-inositol-5-phosphate metabolism

Identifier: PWY-6367
Pathway class: Cyclitol Biosynthesis; Phospholipid Biosynthesis
Linked pathways: 1-phosphatidyl-1D-myo-inositol 3,5-bisphosphate -> 3-phosphoinositide biosynthesis; D-myo-inositol (1,4,5)-trisphosphate -> D-myo-inositol (1,4,5)-trisphosphate degradation -> D-myo-inositol (1,3,4)-trisphosphate biosynthesis
Evidence in the reference record: experimental
References: PMID 18774718

Summary (from the reference record of this pathway):
General Background myo-Inositol-containing phospholipids play an important role in the control of cellular functions within eukaryotic cells, being part of the intracellular signal transductions pathways from various regulators, including hormones, neurotransmitters, growth factors, and serum [PMID 164246]. When these regulators interact with their receptors in cell membranes, they induce the hydrolysis of certain phosphoinositides to produce second messenger molecules. phosphatidylinositol 5-phosphate was discovered in 1997 in mammalian fibroblasts as a source for phosphatidylinositol 4,5-bisphosphate [PMID 9367159], and is still considered the least-characterized member of the phosphoinositol family. It is believed to play a role as a regulator of membrane trafficking [PMID 18774718]. The best established pathway for the synthesis of phosphatidylinositol 5-phosphate is the dephosphorylation of 1-phosphatidyl-1D-myo-inositol 3,5-bisphosphate, catalyzed by a number of myotubularin-related phosphatases, such as MTMR3 [PMID 11676921] and MTMR14 [PMID 17008356]. Another source for the compound is the removal of the 4-phosphate group from a 1-phosphatidyl-1D-myo-inositol 4,5-bisphosphate by either of two dedicated phsphatases, encoded by TMEM55A and TMEM55B [PMID 16365287]. It has been shown that phosphatidylinositol 5-phosphate is phosphorylated to a 1-phosphatidyl-1D-myo-inositol 4,5-bisphosphate by phosphatidylinositol-5-phosphate 4-kinase, encoded by PIP4K2A [PMID 9367159]. However, the concentration of phosphatidylinositol 5-phosphate in the cell is very low (about 2% of phosphatidylinositol 4-phosphate), and thus it is unlikely that its main role is as a source of a 1-phosphatidyl-1D-myo-inositol 4,5-bisphosphate biosynthesis. However, the exact role of this compound in the cell is still unknown.
